Pathway: Amino sugar and nucleotide sugar metabolism - Methanoculleus submarinus
KEGG pathway msum00520
Organism: Methanoculleus submarinus (Prokaryotes > Archaea > Methanobacteriota > Methanoculleus)
The steps and any description are KEGG's general ones. This genome's genes are matched to them by orthology.
Class: Metabolism > Glycan biosynthesis and metabolism

UDP-GlcNAc biosynthesis, prokaryotes, Fru-6P => UDP-GlcNAc (module M00909, complete in this genome)
1. D-Fructose 6-phosphate => D-Glucosamine 6-phosphate. L-Glutamine + D-Fructose 6-phosphate <=> L-Glutamate + D-Glucosamine 6-phosphate (R00768, EC 2.6.1.16). Catalysed by glutamine---fructose-6-phosphate transaminase (isomerizing): glmS (OH143_05440).
2. D-Glucosamine 6-phosphate <=> alpha-D-Glucosamine 1-phosphate. alpha-D-Glucosamine 1-phosphate <=> D-Glucosamine 6-phosphate (R02060, EC 5.4.2.10). Catalysed by phosphoglucosamine mutase: glmM (OH143_05425).
3. alpha-D-Glucosamine 1-phosphate => N-Acetyl-alpha-D-glucosamine 1-phosphate. Acetyl-CoA + alpha-D-Glucosamine 1-phosphate <=> CoA + N-Acetyl-alpha-D-glucosamine 1-phosphate (R05332, EC 2.3.1.157). Catalysed by UDP-N-acetylglucosamine diphosphorylase / glucose-1-phosphate thymidylyltransferase / UDP-N-acetylgalactosamine diphosphorylase / glucosamine-1-phosphate N-acetyltransferase / galactosamine-1-phosphate N-acetyltransferase: OH143_05430.
4. N-Acetyl-alpha-D-glucosamine 1-phosphate => UDP-N-acetyl-alpha-D-glucosamine. UTP + N-Acetyl-alpha-D-glucosamine 1-phosphate <=> Diphosphate + UDP-N-acetyl-alpha-D-glucosamine (R00416, EC 2.7.7.23). Catalysed by UDP-N-acetylglucosamine diphosphorylase / glucose-1-phosphate thymidylyltransferase / UDP-N-acetylgalactosamine diphosphorylase / glucosamine-1-phosphate N-acetyltransferase / galactosamine-1-phosphate N-acetyltransferase: OH143_05430.

GDP-Man biosynthesis, Fru-6P => GDP-Man (module M01000, complete in this genome)
1. D-Fructose 6-phosphate <=> D-Mannose 6-phosphate. D-Mannose 6-phosphate <=> D-Fructose 6-phosphate (R00772, EC 5.3.1.8). Catalysed by mannose-1-phosphate guanylyltransferase / mannose-6-phosphate isomerase: OH143_10520.
2. D-Mannose 6-phosphate <=> D-Mannose 1-phosphate (R01818, EC 5.4.2.8). Catalysed by phosphomannomutase: OH143_06420; phosphomannomutase / phosphoglucomutase: glmM (OH143_10490).
3. D-Mannose 1-phosphate <=> GDP-mannose. GTP + D-Mannose 1-phosphate <=> Diphosphate + GDP-mannose (R00885, EC 2.7.7.13). Catalysed by mannose-1-phosphate guanylyltransferase: OH143_04220; mannose-1-phosphate guanylyltransferase / mannose-6-phosphate isomerase: OH143_10520.

UDP-GalNAc biosynthesis, Fru-6P => UDP-GalNAc (module M01002, partly present)
1. D-Fructose 6-phosphate => D-Glucosamine 6-phosphate. Reaction R00768 (glmS), as in step 1 of module M00909.
2. D-Glucosamine 6-phosphate <=> D-Galactosamine 6-phosphate. Reaction R12220. No gene is listed for this step.
3. D-Galactosamine 6-phosphate <=> alpha-D-Galactosamine 1-phosphate. Reaction R12221. No gene is listed for this step.
4. alpha-D-Galactosamine 1-phosphate => N-Acetyl-alpha-D-galactosamine 1-phosphate. Acetyl-CoA + alpha-D-Galactosamine 1-phosphate <=> CoA + N-Acetyl-alpha-D-galactosamine 1-phosphate (R12242, EC 2.3.1.276). Catalysed by UDP-N-acetylglucosamine diphosphorylase / glucose-1-phosphate thymidylyltransferase / UDP-N-acetylgalactosamine diphosphorylase / glucosamine-1-phosphate N-acetyltransferase / galactosamine-1-phosphate N-acetyltransferase: OH143_05430.
5. N-Acetyl-alpha-D-galactosamine 1-phosphate <=> UDP-N-acetyl-D-galactosamine. UTP + N-Acetyl-alpha-D-galactosamine 1-phosphate <=> Diphosphate + UDP-N-acetyl-D-galactosamine (R10183, EC 2.7.7.83). Catalysed by UDP-N-acetylglucosamine diphosphorylase / glucose-1-phosphate thymidylyltransferase / UDP-N-acetylgalactosamine diphosphorylase / glucosamine-1-phosphate N-acetyltransferase / galactosamine-1-phosphate N-acetyltransferase: OH143_05430.

UDP-Glc biosynthesis, Glc => UDP-Glc (module M00549, partly present)
1. alpha-D-Glucose => alpha-D-Glucose 6-phosphate. ATP + alpha-D-Glucose <=> ADP + alpha-D-Glucose 6-phosphate (R01786, EC 2.7.1.2). Catalysed by glucokinase: OH143_06710.
2. alpha-D-Glucose 6-phosphate <=> D-Glucose 1-phosphate. D-Glucose 1-phosphate <=> alpha-D-Glucose 6-phosphate (R00959, EC 5.4.2.2). Catalysed by phosphomannomutase / phosphoglucomutase: glmM.
3. D-Glucose 1-phosphate <=> UDP-glucose. Reaction R00289. No gene is listed for this step.

Further reactions
UDP-glucose => UDP-glucuronate. UDP-glucose + H2O + 2 NAD+ <=> UDP-glucuronate + 2 NADH + 2 H+ (R00286, EC 1.1.1.22). Catalysed by UDPglucose 6-dehydrogenase: OH143_07795.
UDP-glucose <=> UDP-alpha-D-galactose (R00291, EC 5.1.3.2). Catalysed by UDP-glucose 4-epimerase: OH143_10235.
UDP-N-acetyl-alpha-D-glucosamine <=> UDP-N-acetyl-D-galactosamine (R00418, EC 5.1.3.7). Catalysed by UDP-N-acetylglucosamine/UDP-N-acetyl-alpha-D-glucosaminouronate 4-epimerase: OH143_10220, OH143_10510.
UDP-N-acetyl-alpha-D-glucosamine <=> UDP-N-acetyl-D-mannosamine (R00420, EC 5.1.3.14). Catalysed by UDP-N-acetylglucosamine 2-epimerase (non-hydrolysing): wecB (OH143_02185), wecB (OH143_05800), wecB (OH143_06245).
alpha-D-Glucose 6-phosphate <=> beta-D-Fructose 6-phosphate (R02740, EC 5.3.1.9). Catalysed by glucose-6-phosphate isomerase, archaeal: OH143_09140.
alpha-D-Glucose 6-phosphate <=> D-Fructose 6-phosphate (R13199, EC 5.3.1.9). Catalysed by glucose-6-phosphate isomerase, archaeal: OH143_09140.
D-Glucose 1-phosphate => dTDP-glucose. dTTP + D-Glucose 1-phosphate <=> Diphosphate + dTDP-glucose (R02328, EC 2.7.7.24). Catalysed by glucose-1-phosphate thymidylyltransferase: OH143_05435, OH143_07720; UDP-N-acetylglucosamine diphosphorylase / glucose-1-phosphate thymidylyltransferase / UDP-N-acetylgalactosamine diphosphorylase / glucosamine-1-phosphate N-acetyltransferase / galactosamine-1-phosphate N-acetyltransferase: OH143_05430.

Modules complete in this genome
UDP-GlcNAc biosynthesis, prokaryotes, Fru-6P => UDP-GlcNAc (M00909)
GDP-Man biosynthesis, Fru-6P => GDP-Man (M01000)
